Organism: Tripterygium wilfordii
Source: MapMan bin assignment (PLAZA 5.0)

Controlled reactive oxygen generation (9):
TWI34G1241, TWI15G0637, TWI63G0687, TWI75G0262, TWI34G0448, TWI75G1101, TWI36G1245, TWI79G1611, TWI39G0016

Enzymatic reactive oxygen scavenging (20):
TWI09G0424, TWI14G0416, TWI15G0915, TWI23G0424, TWI34G1352, TWI34G1762, TWI36G0833, TWI53G1486, TWI56G1134, TWI56G1151, TWI59G1249, TWI60G1116, TWI63G0039, TWI73G0169, TWI74G1262, TWI79G1033, TWI79G1158, TWI81G0258, TWI81G0646, TWI81G0710

Glutathione-based regulation (54):
TWI12G0107, TWI12G0530, TWI12G0886, TWI12G1226, TWI14G0155, TWI14G0436, TWI15G0363, TWI15G0501, TWI15G0789, TWI23G0312, TWI23G0339, TWI23G0377, TWI23G0539, TWI23G0705, TWI23G0734, TWI23G0968, TWI23G1056, TWI23G1209, TWI31G0898, TWI31G1126, TWI31G1147, TWI31G1189, TWI31G1325, TWI34G0248, TWI34G0288,
TWI36G0563, TWI36G0645, TWI36G0774, TWI36G1319, TWI53G0187, TWI53G1799, TWI56G0745, TWI59G0091, TWI59G0094, TWI59G0510, TWI59G0595, TWI59G0663, TWI59G1044, TWI59G1210, TWI59G1379, TWI59G1383, TWI59G1441, TWI60G0416, TWI63G0060, TWI74G0033, TWI74G1211, TWI74G1212, TWI75G0675, TWI77G0697, TWI81G0164,
TWI81G0222, TWI81G0552, TWI81G0613, TWI81G1077

Thiol-based regulation (54):
TWI09G0870, TWI32G1285, TWI34G1028, TWI74G0619, TWI32G0602, TWI36G0515, TWI39G0133, TWI36G0390, TWI34G1552, TWI38G1568, TWI39G0916, TWI32G0734, TWI38G2317, TWI75G1259, TWI60G1617, TWI56G0391, TWI75G1857, TWI18G1122, TWI53G1300, TWI59G1226, TWI36G0797, TWI77G0954, TWI56G0240, TWI60G0648, TWI53G1909,
TWI81G0294, TWI34G1205, TWI77G0056, TWI56G0612, TWI81G0219, TWI36G1183, TWI77G0922, TWI74G0617, TWI09G1588, TWI34G0592, TWI09G0553, TWI63G0314, TWI38G1486, TWI32G0155, TWI77G0033, TWI18G0035, TWI32G0423, TWI75G0209, TWI74G0120, TWI09G0513, TWI34G2016, TWI53G1722, TWI56G1217, TWI23G0889, TWI81G0386,
TWI60G0211, TWI53G2011, TWI36G0492, TWI53G0578

Ascorbate-based regulation (47):
TWI74G0611, TWI74G1455, TWI77G0699, TWI12G0973, TWI34G1742, TWI74G0364, TWI23G1245, TWI38G0739, TWI59G0409, TWI77G0538, TWI75G1173, TWI38G2404, TWI14G1008, TWI14G0882, TWI56G0760, TWI77G0977, TWI39G0342, TWI14G0301, TWI31G0766, TWI15G1031, TWI74G0070, TWI31G0937, TWI38G0414, TWI74G0910, TWI56G0191,
TWI53G0262, TWI79G0557, TWI15G1081, TWI74G1646, TWI23G1192, TWI38G1300, TWI53G0725, TWI34G0736, TWI75G0512, TWI63G1637, TWI23G0589, TWI59G0439, TWI77G0078, TWI09G0443, TWI09G1374, TWI34G0590, TWI38G0089, TWI36G1590, TWI59G0950, TWI63G1766, TWI75G0152, TWI74G0421

Tocopherol biosynthesis (11):
TWI15G0646, TWI18G0464, TWI32G0246, TWI34G0390, TWI34G1785, TWI38G1345, TWI39G0441, TWI59G0698, TWI60G0578, TWI75G0142, TWI79G1691

MapMan bin: Redox homeostasis
Identifier: 10
Child terms with annotated genes: Redox homeostasis > controlled reactive oxygen generation (9); Redox homeostasis > enzymatic reactive oxygen scavenging (20); Redox homeostasis > glutathione-based redox regulation (54); Redox homeostasis > thiol-based redox regulation (54); Redox homeostasis > ascorbate-based redox regulation (47); Redox homeostasis > tocopherol biosynthesis (11)
